# RNA biosynthesis > RNA polymerase II-dependent transcription > transcription co-activation > MEDIATOR complex > tail module > component MED16

Organism: Trochodendron aralioides
Source: MapMan bin assignment (PLAZA 5.0)

Genes assigned to this bin (2):
- TAR627G0569
- TAR629G1272

Identifier: 15.3.4.4.3.6
Parent bin: RNA biosynthesis > RNA polymerase II-dependent transcription > transcription co-activation > MEDIATOR complex > tail module
